Glycosylphosphatidylinositol-anchor biosynthesis in Streptomyces eurocidicus

Class: Glycolipid biosynthesis. Proteins placed by automatic annotation (unreviewed entries).

Other members. Genes: AF335_32240 (A0A2N8NML5), AF335_13695 (A0A2N8NZ25), AF335_05920 (A0A2N8P158)
